Pathway: Galactose metabolism - Pistricoccus aurantiacus
KEGG pathway paur00052
Organism: Pistricoccus aurantiacus (Prokaryotes > Bacteria > other Gammaproteobacteria > Pistricoccus)
Genes are placed on KEGG's reference pathway by orthology. The organism may not use every step.
Class: Metabolism > Carbohydrate metabolism

## Galactonate degradation, De Ley-Doudoroff pathway, galactonate => glycerate-3P (module M00552, complete in this genome)
Step 1: D-Galactonate => 2-Dehydro-3-deoxy-D-galactonate. D-Galactonate <=> 2-Dehydro-3-deoxy-D-galactonate + H2O (R03033, EC 4.2.1.6). Catalysed by galactonate dehydratase: dgoD (FGL86_17670).
Step 2: 2-Dehydro-3-deoxy-D-galactonate => 2-Dehydro-3-deoxy-6-phospho-D-galactonate. ATP + 2-Dehydro-3-deoxy-D-galactonate <=> ADP + 2-Dehydro-3-deoxy-6-phospho-D-galactonate (R03387, EC 2.7.1.58). Catalysed by 2-dehydro-3-deoxygalactonokinase: FGL86_17680.
Step 3: 2-Dehydro-3-deoxy-6-phospho-D-galactonate => D-Glyceraldehyde 3-phosphate. 2-Dehydro-3-deoxy-6-phospho-D-galactonate <=> Pyruvate + D-Glyceraldehyde 3-phosphate (R01064, EC 4.1.2.21). Catalysed by 2-dehydro-3-deoxyphosphogalactonate aldolase: FGL86_17685.
Step 4: D-Glyceraldehyde 3-phosphate => 3-Phospho-D-glyceroyl phosphate. D-Glyceraldehyde 3-phosphate + Orthophosphate + NAD+ <=> 3-Phospho-D-glyceroyl phosphate + NADH + H+ (R01061, EC 1.2.1.12). Catalysed by glyceraldehyde 3-phosphate dehydrogenase (phosphorylating): FGL86_15205, gap (FGL86_17610).
Step 5: 3-Phospho-D-glyceroyl phosphate => 3-Phospho-D-glycerate. ATP + 3-Phospho-D-glycerate <=> ADP + 3-Phospho-D-glyceroyl phosphate (R01512, EC 2.7.2.3). Catalysed by phosphoglycerate kinase: FGL86_02715.

## Further reactions
- UDP-alpha-D-galactose <=> UDP-glucose. UDP-glucose <=> UDP-alpha-D-galactose (R00291, EC 5.1.3.2). Catalysed by UDP-glucose 4-epimerase: FGL86_09585, galE (FGL86_11260).
- Galactitol => D-Tagatose. Galactitol + NAD+ <=> D-Tagatose + NADH + H+ (R02928, EC 1.1.1.16). Catalysed by galactitol 2-dehydrogenase / sorbitol dehydrogenase: FGL86_17550.
- D-Tagatose 6-phosphate <=> D-Tagatose 1,6-bisphosphate. D-Tagatose 6-phosphate + ATP <=> D-Tagatose 1,6-bisphosphate + ADP (R03236, EC 2.7.1.11). Catalysed by ATP-dependent phosphofructokinase / diphosphate-dependent phosphofructokinase: FGL86_15360.
- D-Galactose => D-Galactono-1,4-lactone. D-Galactose + NAD+ <=> D-Galactono-1,4-lactone + NADH + H+ (R01094, EC 1.1.1.48). Catalysed by galactose dehydrogenase: FGL86_17675.
- D-Galactose => D-Galactono-1,4-lactone. D-Galactose + NADP+ <=> D-Galactono-1,4-lactone + NADPH + H+ (R01097, EC 1.1.1.120, 1.1.1.48). Catalysed by galactose dehydrogenase: FGL86_17675.
- alpha-D-Glucose <=> alpha-D-Glucose 6-phosphate. ATP + alpha-D-Glucose <=> ADP + alpha-D-Glucose 6-phosphate (R01786, EC 2.7.1.2). Catalysed by glucokinase: glk (FGL86_17520).
- Sucrose => D-Glucose + D-Fructose. Sucrose + H2O <=> D-Fructose + D-Glucose (R00801, EC 3.2.1.20). Catalysed by alpha-glucosidase: FGL86_07240, FGL86_07245.
- D-Glucose 1-phosphate <=> UDP-glucose. UTP + D-Glucose 1-phosphate <=> Diphosphate + UDP-glucose (R00289, EC 2.7.7.9). Catalysed by UTP--glucose-1-phosphate uridylyltransferase: galU (FGL86_13325).
- D-Glucose 1-phosphate <=> alpha-D-Glucose 6-phosphate (R00959, EC 5.4.2.2). Catalysed by phosphomannomutase / phosphoglucomutase: FGL86_06470.

## Modules complete in this genome
- Galactonate degradation, De Ley-Doudoroff pathway, galactonate => glycerate-3P (M00552)
